Organism: Oryza alta
Source: MapMan bin assignment (PLAZA 5.0)

Genes assigned to this bin (7):
GWHGAZTO008991 GWHGAZTO014491 GWHGAZTO035667 GWHGAZTO040869 GWHGAZTO061336 GWHGAZTO066637 GWHGAZTO084601

MapMan bin: Protein modification > phosphorylation > AGC protein kinase superfamily > protein kinase (AGC-VII/NDR)
Identifier: 18.4.6.4
Parent bin: Protein modification > phosphorylation > AGC protein kinase superfamily
